Organism: Halobaculum gomorrense. Proteins placed by automatic annotation (unreviewed entries).

Sub-pathway: L-histidine from 5-phospho-alpha-D-ribose 1-diphosphate
Step 1 of 9: ATP phosphoribosyltransferase (EC 2.4.2.17). Genes: hisG (SAMN05443636_1723, A0A1M5Q343)
  1-(5-phospho-beta-D-ribosyl)-ATP + diphosphate = 5-phospho-alpha-D-ribose 1-diphosphate + ATP [RHEA:18473]
Step 2 of 9: phosphoribosyl-ATP diphosphatase (EC 3.6.1.31). Genes: hisE (SAMN05443636_0269, A0A1M5JV20)
  1-(5-phospho-beta-D-ribosyl)-ATP + H2O = 1-(5-phospho-beta-D-ribosyl)-5'-AMP + diphosphate + H(+) [RHEA:22828]
Step 3 of 9: phosphoribosyl-AMP cyclohydrolase (EC 3.5.4.19). Genes: hisI (SAMN05443636_1751, A0A1M5Q546)
  1-(5-phospho-beta-D-ribosyl)-5'-AMP + H2O = 1-(5-phospho-beta-D-ribosyl)-5-[(5-phospho-beta-D-ribosylamino)methylideneamino]imidazole-4-carboxamide [RHEA:20049]
Step 4 of 9: 1-(5-phosphoribosyl)-5-[(5-phosphoribosylamino)methylideneamino]imidazole-4-carboxamide isomerase (EC 5.3.1.16). Genes: hisA (SAMN05443636_1820, A0A1M5QAI3)
  1-(5-phospho-beta-D-ribosyl)-5-[(5-phospho-beta-D-ribosylamino)methylideneamino]imidazole-4-carboxamide = 5-[(5-phospho-1-deoxy-D-ribulos-1-ylimino)methylamino]-1-(5-phospho-beta-D-ribosyl)imidazole-4-carboxamide [RHEA:15469]
Step 5 of 9: imidazole glycerol-phosphate synthase (EC 4.3.2.10). Genes: hisF (SAMN05443636_1530, A0A1M5PBC4)
  5-[(5-phospho-1-deoxy-D-ribulos-1-ylimino)methylamino]-1-(5-phospho-beta-D-ribosyl)imidazole-4-carboxamide + L-glutamine = D-erythro-1-(imidazol-4-yl)glycerol 3-phosphate + 5-amino-1-(5-phospho-beta-D-ribosyl)imidazole-4-carboxamide + L-glutamate + H(+) [RHEA:24793]
Step 5 of 9: imidazole glycerol-phosphate synthase (EC 4.3.2.10); glutaminase (EC 3.5.1.2). Genes: hisH (SAMN05443636_0271, A0A1M5JUG0)
  5-[(5-phospho-1-deoxy-D-ribulos-1-ylimino)methylamino]-1-(5-phospho-beta-D-ribosyl)imidazole-4-carboxamide + L-glutamine = D-erythro-1-(imidazol-4-yl)glycerol 3-phosphate + 5-amino-1-(5-phospho-beta-D-ribosyl)imidazole-4-carboxamide + L-glutamate + H(+) [RHEA:24793]
  L-glutamine + H2O = L-glutamate + NH4(+) [RHEA:15889]
Step 6 of 9: imidazoleglycerol-phosphate dehydratase (EC 4.2.1.19). Genes: hisB (SAMN05443636_1819, A0A1M5QB60)
  D-erythro-1-(imidazol-4-yl)glycerol 3-phosphate = 3-(imidazol-4-yl)-2-oxopropyl phosphate + H2O [RHEA:11040]
Step 7 of 9: histidinol-phosphate transaminase (EC 2.6.1.9). Genes: hisC (SAMN05443636_3024, A0A1M5UHT8)
  L-histidinol phosphate + 2-oxoglutarate = 3-(imidazol-4-yl)-2-oxopropyl phosphate + L-glutamate [RHEA:23744]
Step 9 of 9: histidinol dehydrogenase (EC 1.1.1.23). Genes: hisD (SAMN05443636_2310, A0A1M5S1Y2)
  L-histidinol + 2 NAD(+) + H2O = L-histidine + 2 NADH + 3 H(+) [RHEA:20641]

Pathway: L-histidine biosynthesis (amino-acid biosynthesis) in Halobaculum gomorrense.
